A KEGG organism pathway
Organism: Tunturiibacter gelidiferens (Prokaryotes > Bacteria > Acidobacteriota > Tunturiibacter)
Projected from a reference pathway through KEGG orthologs, so not all of it need apply to this organism.
Only part of this genome's gene assignments is listed here.

[Reactions]
- (S)-3-Hydroxyhexadecanoyl-CoA <=> 3-Oxopalmitoyl-CoA. (S)-3-Hydroxyhexadecanoyl-CoA + NAD+ <=> 3-Oxopalmitoyl-CoA + NADH + H+ (R04737, EC 1.1.1.35). Catalysed by 3-hydroxyacyl-CoA dehydrogenase: RBB81_12530.
- (S)-3-Hydroxytetradecanoyl-CoA <=> 3-Oxotetradecanoyl-CoA. (S)-3-Hydroxytetradecanoyl-CoA + NAD+ <=> 3-Oxotetradecanoyl-CoA + NADH (R04739, EC 1.1.1.35). Catalysed by 3-hydroxyacyl-CoA dehydrogenase: RBB81_12530.
- (S)-3-Hydroxydodecanoyl-CoA <=> 3-Oxododecanoyl-CoA. (S)-3-Hydroxydodecanoyl-CoA + NAD+ <=> 3-Oxododecanoyl-CoA + NADH + H+ (R04741, EC 1.1.1.35). Catalysed by 3-hydroxyacyl-CoA dehydrogenase: RBB81_12530.
- (S)-Hydroxydecanoyl-CoA <=> 3-Oxodecanoyl-CoA. (S)-Hydroxydecanoyl-CoA + NAD+ <=> 3-Oxodecanoyl-CoA + NADH + H+ (R04743, EC 1.1.1.35). Catalysed by 3-hydroxyacyl-CoA dehydrogenase: RBB81_12530.
- (S)-3-Hydroxyoctanoyl-CoA <=> 3-Oxooctanoyl-CoA. (S)-3-Hydroxyoctanoyl-CoA + NAD+ <=> 3-Oxooctanoyl-CoA + NADH + H+ (R04745, EC 1.1.1.35). Catalysed by 3-hydroxyacyl-CoA dehydrogenase: RBB81_12530.
- (S)-Hydroxyhexanoyl-CoA <=> 3-Oxohexanoyl-CoA. (S)-Hydroxyhexanoyl-CoA + NAD+ <=> 3-Oxohexanoyl-CoA + NADH + H+ (R04748, EC 1.1.1.35). Catalysed by 3-hydroxyacyl-CoA dehydrogenase: RBB81_12530.
- 3-Oxohexanoyl-CoA <=> Butanoyl-CoA + Acetyl-CoA. Acetyl-CoA + Butanoyl-CoA <=> CoA + 3-Oxohexanoyl-CoA (R01177, EC 2.3.1.9). Catalysed by acetyl-CoA C-acetyltransferase: RBB81_13440.
- (S)-3-Hydroxybutanoyl-CoA <=> Acetoacetyl-CoA. (S)-3-Hydroxybutanoyl-CoA + NAD+ <=> Acetoacetyl-CoA + NADH + H+ (R01975, EC 1.1.1.35). Catalysed by 3-hydroxyacyl-CoA dehydrogenase: RBB81_12530.
- Acetoacetyl-CoA <=> Acetyl-CoA. 2 Acetyl-CoA <=> CoA + Acetoacetyl-CoA (R00238, EC 2.3.1.9). Catalysed by acetyl-CoA C-acetyltransferase: RBB81_13440.
- Hexadecanoic acid <=> Palmitoyl-CoA. ATP + Hexadecanoic acid + CoA <=> AMP + Palmitoyl-CoA + Diphosphate (R01280, EC 6.2.1.3). Catalysed by long-chain-fatty-acid---CoA ligase: RBB81_02850, RBB81_18150.
- Primary alcohol <=> Aldehyde. Primary alcohol + NAD+ <=> Aldehyde + NADH + H+ (R00623, EC 1.1.1.1). Catalysed by alcohol dehydrogenase, propanol-preferring: RBB81_05675.

This pathway is Fatty acid degradation - Tunturiibacter gelidiferens.
KEGG pathway tgi00071
Class: Metabolism > Lipid metabolism

[Modules complete in this genome]
- beta-Oxidation, acyl-CoA synthesis (M00086)
